A KEGG organism pathway
Organism: Nyctereutes procyonoides (raccoon dog) (Eukaryotes > Animals > Mammals > Carnivora)
Projected from a reference pathway through KEGG orthologs, so not all of it need apply to this organism.

## Reactions
* L-Cysteine => 3-Sulfino-L-alanine. L-Cysteine + Oxygen <=> 3-Sulfino-L-alanine (R00893, EC 1.13.11.20). Catalysed by cysteine dioxygenase: CDO1 (129494543).
* L-Cysteate => Taurine. L-Cysteate <=> Taurine + CO2 (R01682, EC 4.1.1.15, 4.1.1.29). Catalysed by glutamate decarboxylase: 129495458, GAD1 (129498677), GAD2 (129513324), 129514495; sulfinoalanine decarboxylase / aspartate 1-decarboxylase: GADL1 (129506896), CSAD (129517202).
* Taurine => 5-L-Glutamyl-taurine. (5-L-Glutamyl)-peptide + Taurine <=> Peptide + 5-L-Glutamyl-taurine (R01687, EC 2.3.2.2). Catalysed by gamma-glutamyltranspeptidase / glutathione hydrolase: GGT6 (129497925), GGT7 (129498077); gamma-glutamyltranspeptidase / glutathione hydrolase / leukotriene-C4 hydrolase: GGT1 (129507693), GGT5 (129507694).
* Taurine => Taurocholate. Choloyl-CoA + Taurine <=> CoA + Taurocholate (R03720, EC 2.3.1.65). Catalysed by bile acid-CoA:amino acid N-acyltransferase: 129494523, 129494875.
* 3-Sulfino-L-alanine => Hypotaurine. 3-Sulfino-L-alanine <=> Hypotaurine + CO2 (R02466, EC 4.1.1.15, 4.1.1.29). Catalysed by glutamate decarboxylase: 129495458, GAD1, GAD2, 129514495; sulfinoalanine decarboxylase / aspartate 1-decarboxylase: GADL1, CSAD.
* Hypotaurine => Taurine. Hypotaurine + NADPH + H+ + Oxygen <=> Taurine + NADP+ + H2O (R12959, EC 1.8.1.-). Catalysed by dimethylaniline monooxygenase (N-oxide forming) / hypotaurine monooxygenase: FMO5 (129501478), FMO1 (129508599), 129508954, 129508958, FMO3 (129509115), FMO2 (129509133), 129515160.
* Cysteamine => Hypotaurine. Cysteamine + Oxygen <=> Hypotaurine (R02467, EC 1.13.11.19). Catalysed by cysteamine dioxygenase: ADO (129499248).

## Compounds on the reference map, across all species
Pyruvate; Acetyl-CoA; L-Glutamate; 2-Oxoglutarate; Acetate; L-Alanine; Acetaldehyde; Sulfite; L-Cysteine; Acetyl phosphate; Taurine; L-Cysteate; Hypotaurine; Sulfoacetaldehyde; 3-Sulfino-L-alanine; Cysteamine; Taurocyamine; N-Phosphotaurocyamine; Taurocholate; 2-Hydroxyethanesulfonate; 5-L-Glutamyl-taurine; Aminoacetaldehyde; Sulfoacetate; Sulfoacetyl-CoA

The pathway described above: Taurine and hypotaurine metabolism - Nyctereutes procyonoides (raccoon dog)
KEGG pathway npo00430
Class: Metabolism > Metabolism of other amino acids

## Related pathways
* Cysteine and methionine metabolism; Glutathione metabolism; Pyruvate metabolism; Sulfur metabolism
